One subsystem of EMBL GEMs Bifidobacterium stellenboschense DSM 23968, a genome-scale metabolic model of Bifidobacterium stellenboschense DSM 23968: 11 reactions and 12 genes.
The model file names no subsystems; reactions are grouped by the subsystem or pathway that their identifiers have in BiGG, VMH, KEGG or MetaCyc, so a group may be only a fragment of its pathway.

- L-Aspartate + ATP <=> 4-Phospho-L-aspartate + ADP in the cytosol. Aspartate kinase (EC 2.7.2.4), encoded by WP_034530323.1 or WP_034530330.1.
- L-Homoserine + NADP+ <=> L-Aspartate 4-semialdehyde + H+ + NADPH in the cytosol. Homoserine dehydrogenase (NADPH) (EC 1.1.1.3), encoded by WP_034527125.1.
- L-Aspartate 4-semialdehyde + Pyruvate => 2,3-Dihydrodipicolinate + H+ + 2 H2O in the cytosol. Dihydrodipicolinate synthase, encoded by WP_034529301.1.
- 2,3-Dihydrodipicolinate + H+ + NADPH => NADP+ + 2,3,4,5-Tetrahydrodipicolinate in the cytosol. Dihydrodipicolinate reductase (NADPH) (EC 1.3.1.26), encoded by WP_034529296.1.
- H2O + Succinyl-CoA + 2,3,4,5-Tetrahydrodipicolinate => CoA + N-Succinyl-2-L-amino-6-oxoheptanedioate in the cytosol. Tetrahydrodipicolinate succinylase (EC 2.3.1.117), encoded by WP_034526760.1.
- 2-Oxoglutarate + N-Succinyl-LL-2,6-diaminoheptanedioate <=> L-Glutamate + N-Succinyl-2-L-amino-6-oxoheptanedioate in the cytosol. Succinyldiaminopimelate transaminase (EC 2.6.1.17), encoded by WP_034526974.1 or WP_051922954.1.
- ATP + L-Homoserine => ADP + H+ + O-Phospho-L-homoserine in the cytosol. Homoserine kinase (EC 2.7.1.39), encoded by WP_034527085.1.
- H2O + O-Phospho-L-homoserine => Phosphate + L-Threonine in the cytosol. Threonine synthase (EC 4.2.3.1), encoded by WP_084686037.1.
- H2O + N-Succinyl-LL-2,6-diaminoheptanedioate => LL-2,6-Diaminoheptanedioate + Succinate in the cytosol. Succinyl-diaminopimelate desuccinylase (EC 3.5.1.18), encoded by WP_034527097.1.
- LL-2,6-Diaminoheptanedioate <=> Meso-2,6-Diaminoheptanedioate in the cytosol. Diaminopimelate epimerase (EC 5.1.1.7), encoded by WP_034530093.1.
- Meso-2,6-Diaminoheptanedioate + H+ => CO2 + L-Lysine in the cytosol. Diaminopimelate decarboxylase (EC 4.1.1.20), no gene assigned.

Subsystem: Threonine and Lysine Metabolism